Organism: Oryza meyeriana var. granulata. Proteins placed by automatic annotation (unreviewed entries).

Sub-pathway: (R)-mevalonate from acetyl-CoA
Step 2 of 3: hydroxymethylglutaryl-CoA synthase (EC 2.3.3.10). Genes: E2562_007143 (A0A6G1CDR9), E2562_007295 (A0A6G1CE89), E2562_000799 (A0A6G1DUR6)
  acetoacetyl-CoA + acetyl-CoA + H2O = (3S)-3-hydroxy-3-methylglutaryl-CoA + CoA + H(+) [RHEA:10188]
Step 3 of 3: hydroxymethylglutaryl-CoA reductase (NADPH) (EC 1.1.1.34). Genes: E2562_001717 (A0A6G1CCZ4), E2562_016461 (A0A6G1EX58), E2562_030411 (A0A6G1FE51)
  (R)-mevalonate + 2 NADP(+) + CoA = (3S)-3-hydroxy-3-methylglutaryl-CoA + 2 NADPH + 2 H(+) [RHEA:15989]

Pathway: (R)-mevalonate biosynthesis (metabolic intermediate biosynthesis) in Oryza meyeriana var. granulata.
